Two-component system - Ruegeria sp. THAF33
KEGG pathway rut02020
Organism: Ruegeria sp. THAF33 (Prokaryotes > Bacteria > Alphaproteobacteria > Ruegeria)
Genes are placed on KEGG's reference pathway by orthology. The organism may not use every step.
Class: Environmental Information Processing > Signal transduction

Two-component signal transduction systems enable bacteria to sense, respond, and adapt to changes in their environment or in their intracellular state. Each two-component system consists of a sensor protein-histidine kinase (HK) and a response regulator (RR). In the prototypical two-component pathway, the sensor HK phosphorylates its own conserved His residue in response to a signal(s) in the environment. Subsequently, the phosphoryl group of HK is transferred onto a specific Asp residue on the RR. The activated RR can then effect changes in cellular physiology, often by regulating gene expression. Two-component pathways thus often enable cells to sense and respond to stimuli by inducing changes in transcription.

Interactions and regulation (reference wiring, genes placed by orthology):
Key: -> activation, -| inhibition, => induced expression, =| repressed expression, --- binding, -+- dissociation, ..> indirect effect, -/- lost interaction, ... state change.
Orthophosphate is linked to phoR2 (relation type not given)
phoR2 -> phoB1 (phosphorylation)
Potassium cation is linked to envZ1 (relation type not given)
envZ1 -> ompR1 (phosphorylation)
qseC2/qseC1 -> tctD1/tctD2 (phosphorylation)
tctD1/tctD2 => FIU92_00120 [tctA] group (FIU92_00120 [tctA], FIU92_20855 [tctA], FIU92_17610 [tctA], FIU92_19345 [tctA], FIU92_13625 [tctA]); FIU92_19340 [tctB]/FIU92_20850 [tctB]; FIU92_19335 [tctC] group (FIU92_19335 [tctC], FIU92_17620 [tctC], FIU92_00110 [tctC], FIU92_20845 [tctC], FIU92_13630 [tctC])
glnD -> glnB1
glnB1 -> glnL
glnL -> ntrC (phosphorylation)
ntrC => glnA1 group (glnA1, puuA2, puuA3, glnA2, puuA1)
Nitrogen is linked to glnL and yycG (relation type not given)
yycG -> glnG (phosphorylation)
Succinate/(S)-Malate/L-Aspartate is linked to dctB1/dctB2 (relation type not given)
dctB1/dctB2 -> dctD1 (phosphorylation)
phoR1 -> creB (phosphorylation)
FIU92_07860 [cckA] -> FIU92_07525 [chpT] (phosphorylation)
FIU92_07525 [chpT] -> ctrA (phosphorylation)
pleD1 is linked to 3',5'-Cyclic diGMP (relation type not given)
regB -> regA (phosphorylation)
regA => pucB/pucA2; pufM group (pufM, pufL, pufA, pufB); puhA; cycA group (cycA, cycM, FIU92_04330 [CYC], FIU92_15910 [CYC], FIU92_21340 [CYC], FIU92_10105 [CYC], FIU92_15560 [CYC]); petA1/petA2; petB; petC; FIU92_14185 [ccoN]; FIU92_14180 [ccoO]; FIU92_14175 [ccoQ]; ccoP; cydA; cydB
luxQ/rpfC -> FIU92_16355 [hptB] (phosphorylation)

Genes:
phoR2 (FIU92_07625): Alkaline phosphatase synthesis sensor protein PhoR [K07636; EC 2.7.13.3]
phoB1 (FIU92_07595): Phosphate regulon transcriptional regulatory protein PhoB [K07657]
oprF3 (FIU92_16185): Outer membrane porin F precursor [K02040]
pstS (FIU92_07620): Phosphate-binding protein PstS precursor [K02040]
envZ1 (FIU92_08350): Osmolarity sensor protein EnvZ [K07638; EC 2.7.13.3]
ompR1 (FIU92_16910): Transcriptional regulatory protein OmpR [K07659]
degP1 (FIU92_05500): putative periplasmic serine endoprotease DegP-like precursor [K04771; EC 3.4.21.107]
mucD (FIU92_06370): putative periplasmic serine endoprotease DegP-like precursor [K04771; EC 3.4.21.107]
degP2 (FIU92_17935): putative periplasmic serine endoprotease DegP-like precursor [K04771; EC 3.4.21.107]
cusF (FIU92_21755): Cation efflux system protein CusF precursor [K07810]
cusB (FIU92_21765): Cation efflux system protein CusB precursor [K07798]
cusA (FIU92_21760): Cation efflux system protein CusA [K07787]
fliC (FIU92_14745): Flagellin [K02406]
motA (FIU92_15455): Motility protein A [K02556]
qseC2 (FIU92_19325): Sensor protein QseC [K07649; EC 2.7.13.3]
qseC1 (FIU92_13640): Sensor protein QseC [K07649; EC 2.7.13.3]
tctD1 (FIU92_13635): Transcriptional regulatory protein tctD [K07774]
tctD2 (FIU92_19330): Transcriptional regulatory protein tctD [K07774]
FIU92_00120: Tripartite tricarboxylate transporter TctA family protein [K07793]
FIU92_20855: Tripartite tricarboxylate transporter TctA family protein [K07793]
FIU92_17610: Tripartite tricarboxylate transporter TctA family protein [K07793]
FIU92_19345: Tripartite tricarboxylate transporter TctA family protein [K07793]
FIU92_13625: Tripartite tricarboxylate transporter TctA family protein [K07793]
FIU92_19340: Tripartite tricarboxylate transporter TctB family protein [K07794]
FIU92_20850: Tripartite tricarboxylate transporter TctB family protein [K07794]
FIU92_19335: Tripartite tricarboxylate transporter family receptor [K07795]
FIU92_17620: Tripartite tricarboxylate transporter family receptor [K07795]
FIU92_00110: Tripartite tricarboxylate transporter family receptor [K07795]
FIU92_20845: Tripartite tricarboxylate transporter family receptor [K07795]
FIU92_13630: hypothetical protein [K07795]
ctaA (FIU92_08425): Heme A synthase [K02259; EC 1.17.99.9]
dnaA (FIU92_00005): Chromosomal replication initiator protein DnaA [K02313]
mprF (FIU92_06235): Phosphatidylglycerol lysyltransferase [K14205; EC 2.3.2.3]
phoR1 (FIU92_02815): Alkaline phosphatase synthesis sensor protein PhoR [K14980; EC 2.7.13.3]
creB (FIU92_02810): Transcriptional regulatory protein CreB [K14981]
FIU92_04935: Lanthionine synthetase C-like protein [K20483; EC 3.13.2.4]
degU1 (FIU92_19240): Transcriptional regulatory protein DegU [K07684]
nreC (FIU92_09225): Oxygen regulatory protein NreC [K07684]
uhpA2 (FIU92_19895): Transcriptional regulatory protein UhpA [K07685]
luxR1 (FIU92_07560): Transcriptional activator protein LuxR [K07782]
des2 (FIU92_09815): Fatty acid desaturase [K10255; EC 1.14.19.23, 1.14.19.45]
des1 (FIU92_01705): Fatty acid desaturase [K10255; EC 1.14.19.23, 1.14.19.45]
FIU92_03625: hypothetical protein [K02279]
pulD (FIU92_03620): Type II secretion system protein D precursor [K02280]
minD2 (FIU92_03610): Septum site-determining protein MinD [K02282]
FIU92_03605: Putative conjugal transfer protein [K02283; EC 7.4.2.8]
FIU92_03600: Bacterial type II secretion system protein F domain protein [K12510]
FIU92_03595: Bacterial type II secretion system protein F domain protein [K12511]
glnD (FIU92_01515): Bifunctional uridylyltransferase/uridylyl-removing enzyme [K00990; EC 2.7.7.59]
glnB1 (FIU92_09645): Nitrogen regulatory protein P-II [K04751]
glnL (FIU92_08585): Nitrogen regulation protein NR(II) [K07708; EC 2.7.13.3]
ntrC (FIU92_08580): Nitrogen assimilation regulatory protein [K07712]
glnA1 (FIU92_09650): Glutamine synthetase 1 [K01915; EC 6.3.1.2]
puuA2 (FIU92_10325): Gamma-glutamylputrescine synthetase PuuA [K01915; EC 6.3.1.2]
puuA3 (FIU92_10335): Gamma-glutamylputrescine synthetase PuuA [K01915; EC 6.3.1.2]
glnA2 (FIU92_12120): Glutamine synthetase [K01915; EC 6.3.1.2]
puuA1 (FIU92_04980): Gamma-glutamylputrescine synthetase PuuA [K01915; EC 6.3.1.2]
yycG (FIU92_08575): Sensor histidine kinase YycG [K13598; EC 2.7.13.3]
glnG (FIU92_08570): Nitrogen regulation protein NR(I) [K13599]
fadA (FIU92_04565): Putative acyltransferase [K00626; EC 2.3.1.9]
bktB (FIU92_17455): Beta-ketothiolase BktB [K00626; EC 2.3.1.9]
thlA (FIU92_14500): Acetyl-CoA acetyltransferase [K00626; EC 2.3.1.9]
phbA (FIU92_01165): Acetyl-CoA acetyltransferase [K00626; EC 2.3.1.9]
dctB1 (FIU92_06820): C4-dicarboxylate transport sensor protein DctB [K10125; EC 2.7.13.3]
dctB2 (FIU92_07135): C4-dicarboxylate transport sensor protein DctB [K10125; EC 2.7.13.3]
dctD1 (FIU92_06825): C4-dicarboxylate transport transcriptional regulatory protein DctD [K10126]
cph1 (FIU92_10230): Phytochrome-like protein cph1 [K11354; EC 2.7.13.3]
pleD1 (FIU92_10870): Response regulator PleD [K02488; EC 2.7.7.65]
FIU92_07860: Blue-light-activated protein [K13587; EC 2.7.13.3]
FIU92_07525: hypothetical protein [K13588]
ctrA (FIU92_07350): Cell cycle response regulator CtrA [K13584]
dctP1 (FIU92_06830): C4-dicarboxylate-binding periplasmic protein precursor [K11688]
yiaM (FIU92_06835): 2,3-diketo-L-gulonate TRAP transporter small permease protein YiaM [K11689]
siaT14 (FIU92_20080): Sialic acid TRAP transporter permease protein SiaT [K11689]
siaT2 (FIU92_06840): Sialic acid TRAP transporter permease protein SiaT [K11690]
siaT15 (FIU92_20200): Sialic acid TRAP transporter permease protein SiaT [K11690]
siaT12 (FIU92_20010): Sialic acid TRAP transporter permease protein SiaT [K11690]
siaT13 (FIU92_20075): Sialic acid TRAP transporter permease protein SiaT [K11690]
siaT3 (FIU92_07915): Sialic acid TRAP transporter permease protein SiaT [K11690]
todT (FIU92_10235): Response regulator protein TodT [K14987]
crp1 (FIU92_05505): cAMP receptor protein [K10914]
crp2 (FIU92_08035): cAMP-activated global transcriptional regulator CRP [K10914]
regB (FIU92_16590): Sensor histidine kinase RegB [K15011; EC 2.7.13.3]
regA (FIU92_16600): Photosynthetic apparatus regulatory protein RegA [K15012]
pucA2 (FIU92_09990): Light-harvesting protein B-800/850 alpha chain [K08930]
pucB (FIU92_09985): Light-harvesting protein B-800/850 beta chain [K08939]
pufM (FIU92_10120): Reaction center protein M chain [K08929]
pufL (FIU92_10125): Reaction center protein L chain [K08928]
pufA (FIU92_10130): Light-harvesting protein B-875 alpha chain [K08926]
pufB (FIU92_10135): Light-harvesting protein B-875 beta chain [K08927]
puhA (FIU92_10070): Reaction center protein H chain [K13991]
petA1 (FIU92_15905): Ubiquinol-cytochrome c reductase iron-sulfur subunit [K00411; EC 7.1.1.8]
petA2 (FIU92_21685): Ubiquinol-cytochrome c reductase iron-sulfur subunit [K00411; EC 7.1.1.8]
petB (FIU92_15900): Cytochrome b [K00412]
petC (FIU92_15895): Cytochrome c1 precursor [K00413]
FIU92_04330: Cytochrome c2 [K08738]
cycA (FIU92_06090): Cytochrome c2 precursor [K08738]
FIU92_15910: Cytochrome c-551 precursor [K08738]
FIU92_21340: Cytochrome c-550 [K08738]
FIU92_10105: Cytochrome c-551 precursor [K08738]
cycM (FIU92_14235): Cytochrome c-552 [K08738]
FIU92_15560: Cytochrome c-551 precursor [K08738]
FIU92_14185: hypothetical protein [K00404; EC 7.1.1.9]
FIU92_14180: Cytochrome C oxidase, mono-heme subunit/FixO [K00405]
FIU92_14175: Cbb3-type cytochrome oxidase component FixQ [K00407]
ccoP (FIU92_14170): Cbb3-type cytochrome c oxidase subunit CcoP [K00406]
cydA (FIU92_18490): Cytochrome bd ubiquinol oxidase subunit 1 [K00425; EC 7.1.1.7]
cydB (FIU92_18485): Cytochrome bd-I ubiquinol oxidase subunit 2 [K00426; EC 7.1.1.7]
bepC1 (FIU92_04815): Outer membrane efflux protein BepC precursor [K12340]
kpsD (FIU92_05295): Polysialic acid transport protein KpsD precursor [K01991]
yfkJ (FIU92_04095): Low molecular weight protein-tyrosine-phosphatase YfkJ [K25307; EC 3.1.3.48]
luxQ (FIU92_21315): Autoinducer 2 sensor kinase/phosphatase LuxQ [K20975; EC 2.7.13.3]
rpfC (FIU92_19400): Sensory/regulatory protein RpfC [K20975; EC 2.7.13.3]
FIU92_16355: Hpt domain protein [K20976]
